Gluconeogenesis in Aspergillus fijiensis CBS 313.89

Class: Carbohydrate biosynthesis. Proteins placed by automatic annotation (unreviewed entries).

Member: pyruvate, water dikinase (EC 2.7.9.2). Genes: BO72DRAFT_511642 (A0A8G1S0G2)
  pyruvate + ATP + H2O = phosphoenolpyruvate + AMP + phosphate + 2 H(+) [RHEA:11364]
Member: triose-phosphate isomerase (EC 5.3.1.1). Genes: BO72DRAFT_452758 (A0A8G1VTI0), BO72DRAFT_449436 (A0A8G1VWL8)
  D-glyceraldehyde 3-phosphate = dihydroxyacetone phosphate [RHEA:18585]
Member: phosphoenolpyruvate carboxykinase (ATP) (EC 4.1.1.49). Genes: BO72DRAFT_452068 (A0A8G1RHW1)
  oxaloacetate + ATP = phosphoenolpyruvate + ADP + CO2 [RHEA:18617]
Member: pyruvate carboxylase (EC 6.4.1.1). Genes: BO72DRAFT_285703 (A0A8G1RX57)
  hydrogencarbonate + pyruvate + ATP = oxaloacetate + ADP + phosphate + H(+) [RHEA:20844]
